# paracetamol pharmacokinetics pathway

Organism: Heterocephalus glaber
Source: Rat Genome Database Pathway Ontology annotations
Evidence codes: ISO sequence orthology

The pathway of processing - absorption, distribution, metabolism or elimination - of paracetamol, a widely used analgesic known as acetaminophen. Genetic variations can result in changes in the availability of the drug.

Genes annotated directly (5):
- LOC101697399 (sulfotransferase 1A1): ISO from SMPDB; ISO PMID:23462933
- Abcc3 (ATP binding cassette subfamily C member 3): ISO PMID:23462933
- Abcc4 (ATP binding cassette subfamily C member 4 (PEL blood group)): ISO from SMPDB; ISO PMID:23462933
- Abcc2 (ATP binding cassette subfamily C member 2): ISO PMID:23462933
- Cyp2e1 (cytochrome P450 family 2 subfamily E member 1): ISO from SMPDB; ISO PMID:23462933

Genes annotated directly: ISO from SMPDB (12):
- Abcc1 (ATP binding cassette subfamily C member 1 (ABCC1 blood group))
- Abcc5 (ATP binding cassette subfamily C member 5)
- Dnajb11 (DnaJ heat shock protein family (Hsp40) member B11)
- Erp29 (endoplasmic reticulum protein 29)
- Hsp90b1 (heat shock protein 90 beta family member 1)
- Hspa5 (heat shock protein family A (Hsp70) member 5)
- Hyou1 (hypoxia up-regulated 1)
- Pdia2 (protein disulfide isomerase family A member 2)
- Pdia4 (protein disulfide isomerase family A member 4)
- Pdia6 (protein disulfide isomerase family A member 6)
- Ppib (peptidylprolyl isomerase B)
- Sdf2l1 (stromal cell derived factor 2 like 1)

Identifier: PW:0001525
Synonyms: acetaminophen pharmacokinetics pathway
Parent terms: is a paracetamol drug pathway
